A KEGG organism pathway
Organism: Nitratireductor rhodophyticola (Prokaryotes > Bacteria > Alphaproteobacteria > Nitratireductor)
The steps and any description are KEGG's general ones. This genome's genes are matched to them by orthology.

Reactions:
* L-Selenocysteine => L-Alanine + Hydrogen selenide. L-Selenocysteine + Reduced acceptor <=> Hydrogen selenide + L-Alanine + Acceptor (R03599, EC 4.4.1.16). Catalysed by cysteine desulfurase / selenocysteine lyase: T8J41_15110.
* L-Seryl-tRNA(Sec) + Selenophosphoric acid => L-Selenocysteinyl-tRNA(Sec). L-Seryl-tRNA(Sec) + Selenophosphoric acid <=> L-Selenocysteinyl-tRNA(Sec) + Orthophosphate (R08219, EC 2.9.1.1). Catalysed by L-seryl-tRNA(Ser) seleniumtransferase: T8J41_05235.
* Selenate => Adenylyl selenate. ATP + Selenate <=> Diphosphate + Adenylyl selenate (R04929, EC 2.7.7.4). Catalysed by bifunctional enzyme CysN/CysC: cysN (T8J41_19070); sulfate adenylyltransferase subunit 2: cysD (T8J41_19075).
* Se-Methyl-L-selenocysteine => Methaneselenol. Se-Methyl-L-selenocysteine + H2O <=> Pyruvate + Ammonia + Methaneselenol (R09366, EC 4.4.1.1). Catalysed by cystathionine gamma-lyase: T8J41_12715.
* L-Selenocystathionine => Selenohomocysteine. L-Selenocystathionine + H2O <=> Selenohomocysteine + Ammonia + Pyruvate (R04941, EC 4.4.1.13). Catalysed by cysteine-S-conjugate beta-lyase: T8J41_00850, T8J41_17830, metC (T8J41_20115).
* Selenohomocysteine => L-Selenomethionine. Selenohomocysteine + 5-Methyltetrahydropteroyltri-L-glutamate <=> L-Selenomethionine + Tetrahydropteroyltri-L-glutamate (R09365, EC 2.1.1.13). Catalysed by 5-methyltetrahydrofolate--homocysteine methyltransferase: metH (T8J41_02415), T8J41_13290, bmt (T8J41_16905).
* L-Selenomethionine => Methaneselenol. L-Selenomethionine + H2O <=> Methaneselenol + Ammonia + 2-Oxobutanoate (R04770, EC 4.4.1.1). Catalysed by cystathionine gamma-lyase: T8J41_12715.
* L-Selenomethionine => Selenomethionyl-tRNA(Met). ATP + L-Selenomethionine + tRNA(Met) <=> AMP + Diphosphate + Selenomethionyl-tRNA(Met) (R04773, EC 6.1.1.10). Catalysed by methionyl-tRNA synthetase: metG (T8J41_15855).
* Selenite => Hydrogen selenide. Hydrogen selenide + 3 NADP+ + 3 H2O <=> Selenite + 3 NADPH + 5 H+ (R03596, EC 1.8.1.9). Catalysed by thioredoxin reductase (NADPH): trxB (T8J41_12085).
* Methylselenic acid => Methaneselenol. 2 NADPH + 2 H+ + Methylselenic acid <=> 2 NADP+ + 2 H2O + Methaneselenol (R09372, EC 1.8.1.9). Catalysed by thioredoxin reductase (NADPH): trxB.

The pathway described above: Selenocompound metabolism - Nitratireductor rhodophyticola
KEGG pathway nrh00450
Class: Metabolism > Metabolism of other amino acids
